Organism: Halogeometricum limi. Proteins placed by automatic annotation (unreviewed entries).

Sub-pathway: glycine from L-serine
Step 1 of 1: glycine hydroxymethyltransferase (EC 2.1.2.1). Genes: glyA (SAMN04488124_2548, A0A1I6HWV3), glyA (SAMN04488124_3179, A0A1I6IFB4)
  (6R)-5,10-methylene-5,6,7,8-tetrahydrofolate + glycine + H2O = (6S)-5,6,7,8-tetrahydrofolate + L-serine [RHEA:15481]

Pathway: glycine biosynthesis (amino-acid biosynthesis) in Halogeometricum limi.
